Cellular respiration > oxidative phosphorylation > cytochrome c oxidase complex > core components > component COX5c
Lolium perenne, MapMan bin assignment (PLAZA 5.0)

Identifier: 2.4.5.1.5
Parent bin: Cellular respiration > oxidative phosphorylation > cytochrome c oxidase complex > core components

Genes assigned to this bin (2):
- V3.Lp_chr3_0G1948
- V3.Lp_chr5_0G4194
